Tetrahydrofolate interconversion in Roseinatronobacter ekhonensis

Class: One-carbon metabolism. Proteins placed by automatic annotation (unreviewed entries).

Member: glycine hydroxymethyltransferase (EC 2.1.2.1); D-alanine 2-hydroxymethyltransferase (EC 2.1.2.7). Genes: glyA2 (ROE7235_00312, A0A3B0MA19)
  (6R)-5,10-methylene-5,6,7,8-tetrahydrofolate + glycine + H2O = (6S)-5,6,7,8-tetrahydrofolate + L-serine [RHEA:15481]
  (6R)-5,10-methylene-5,6,7,8-tetrahydrofolate + D-alanine + H2O = 2-methylserine + (6S)-5,6,7,8-tetrahydrofolate [RHEA:10064]
Member: methylenetetrahydrofolate reductase (NADH) (EC 1.5.1.54); methylenetetrahydrofolate reductase [NAD(P)H] (EC 1.5.1.20). Genes: metF (ROE7235_03732, A0A3B0MDL8)
  (6S)-5-methyl-5,6,7,8-tetrahydrofolate + NAD(+) = (6R)-5,10-methylene-5,6,7,8-tetrahydrofolate + NADH + H(+) [RHEA:19821]
Member: formate--tetrahydrofolate ligase (EC 6.3.4.3). Genes: fhs (ROE7235_01398, A0A3B0MD79)
  (6S)-5,6,7,8-tetrahydrofolate + formate + ATP = (6R)-10-formyltetrahydrofolate + ADP + phosphate [RHEA:20221]
Member: methenyltetrahydrofolate cyclohydrolase (EC 3.5.4.9); methylenetetrahydrofolate dehydrogenase (NADP(+)) (EC 1.5.1.5). Genes: folD_1 (ROE7235_01395, A0A3B0M6G2), folD_2 (ROE7235_01396, A0A3B0MUZ3)
  (6R)-5,10-methenyltetrahydrofolate + H2O = (6R)-10-formyltetrahydrofolate + H(+) [RHEA:23700]
  (6R)-5,10-methylene-5,6,7,8-tetrahydrofolate + NADP(+) = (6R)-5,10-methenyltetrahydrofolate + NADPH [RHEA:22812]
